# Nonribosomal peptide structures - Rhizobium indicum
KEGG pathway rii01054
Organism: Rhizobium indicum (Prokaryotes > Bacteria > Alphaproteobacteria > Rhizobium)
Derived from the reference map by orthology, which does not show that the pathway is active here.
Class: Metabolism > Metabolism of terpenoids and polyketides

Genes
  FFM53_021815: aspartate/glutamate racemase family protein [K01779; EC 5.1.1.13]

Compounds on the reference map, across all species
L-Serine; Viomycin; Bleomycin B2; Microcystin LR; Gramicidin S; Pristinamycin IA; Mycosubtilin; Tyrocidine; Fengycin; Surfactin; Lichenysin D; Iturin A; Bacillomycin D; Syringomycin; Bacitracin A; Aminomalonyl-[acp]; Colibactin
